# Coenzyme metabolism > phylloquinone biosynthesis

Organism: Pisum sativum
Source: MapMan bin assignment (PLAZA 5.0)

Coenzyme metabolism > phylloquinone biosynthesis > salvage phytyl-diphosphate biosynthesis (1):
Psat5g233280

Coenzyme metabolism > phylloquinone biosynthesis > isochorismate synthase (ICS) (1):
Psat7g237240

Coenzyme metabolism > phylloquinone biosynthesis > multifunctional phylloquinone biosynthesis protein (PHYLLO) (5):
- Psat4g113480
- Psat4g113520
- Psat4g082840
- Psat2g052880
- Psat7g028040

Coenzyme metabolism > phylloquinone biosynthesis > 2-succinylbenzoate:CoA ligase (MenE) (2):
- Psat3g112240
- Psat1g167440

Coenzyme metabolism > phylloquinone biosynthesis > 1,4-dihydroxy-2-naphthoyl-CoA synthase (MenB/DHNS) (1):
Psat4g124520

Coenzyme metabolism > phylloquinone biosynthesis > 1,4-dihydroxy-2-naphthoyl-CoA thioesterase (MenH/DHNAT) (2):
Psat1g017080 Psat1g017120

Coenzyme metabolism > phylloquinone biosynthesis > 1,4-dihydroxy-2-naphtoate-phytyltransferase (MenA/ABC4) (1):
Psat7g100320

Coenzyme metabolism > phylloquinone biosynthesis > 2-phytyl-1,4-naphthoquinone methyltransferase (MenG) (1):
Psat2g103560

Identifier: 7.14
Parent bin: Coenzyme metabolism
Child terms with annotated genes: Coenzyme metabolism > phylloquinone biosynthesis > salvage phytyl-diphosphate biosynthesis (1); Coenzyme metabolism > phylloquinone biosynthesis > isochorismate synthase (ICS) (1); Coenzyme metabolism > phylloquinone biosynthesis > multifunctional phylloquinone biosynthesis protein (PHYLLO) (5); Coenzyme metabolism > phylloquinone biosynthesis > 2-succinylbenzoate:CoA ligase (MenE) (2); Coenzyme metabolism > phylloquinone biosynthesis > 1,4-dihydroxy-2-naphthoyl-CoA synthase (MenB/DHNS) (1); Coenzyme metabolism > phylloquinone biosynthesis > 1,4-dihydroxy-2-naphthoyl-CoA thioesterase (MenH/DHNAT) (2); Coenzyme metabolism > phylloquinone biosynthesis > 1,4-dihydroxy-2-naphtoate-phytyltransferase (MenA/ABC4) (1); Coenzyme metabolism > phylloquinone biosynthesis > 2-phytyl-1,4-naphthoquinone methyltransferase (MenG) (1)
